tRNA charging in synthetic bacterium JCVI-Syn3A
Subsystem of sm00_JCVI-syn3A (BeeAnka/EFMlrs), a genome-scale metabolic model of synthetic bacterium JCVI-Syn3A. It holds 19 reactions and 20 genes.
The model file names no subsystems; reactions are grouped by the subsystem or pathway that their identifiers have in BiGG, VMH, KEGG or MetaCyc, so a group may be only a fragment of its pathway.

- ATP + L-Methionine + TRNA(Met) → AMP + L-methionyl-tRNA(Met) + Diphosphate in the cytosol. Methionyl-tRNA synthetase (EC 6.1.1.10), encoded by MMSYN1_0012.
- 10-formyltetrahydrofolate tri-L-glutamate + L-methionyl-tRNA(Met) → N-formylmethionyl-tRNA(Met) + H+ + tetrahydrofolate tri-L-glutamate in the cytosol. Methionyl-tRNA formyltransferase (EC 2.1.2.9), encoded by MMSYN1_0390.
- ATP + L-Isoleucine + TRNA(Ile) → AMP + L-Isoleucyl-tRNA(Ile) + Diphosphate in the cytosol. Isoleucyl-tRNA synthetase (EC 6.1.1.5), encoded by MMSYN1_0519.
- ATP + TRNA(Val) + L-Valine → AMP + Diphosphate + L-Valyl-tRNA(Val) in the cytosol. Valyl-tRNA synthetase (EC 6.1.1.9), encoded by MMSYN1_0260.
- ATP + L-Leucine + TRNA(Leu) → AMP + L-Leucyl-tRNA(Leu) + Diphosphate in the cytosol. Leucyl-tRNA synthetase (EC 6.1.1.4), encoded by MMSYN1_0634.
- ATP + L-Cysteine + TRNA(Cys) → AMP + L-Cysteinyl-tRNA(Cys) + Diphosphate in the cytosol. Cysteinyl-tRNA synthetase (EC 6.1.1.15, 6.1.1.16), encoded by MMSYN1_0837.
- L-Arginine + ATP + TRNA(Arg) → AMP + L-Arginyl-tRNA(Arg) + Diphosphate in the cytosol. Arginyl-tRNA synthetase (EC 6.1.1.19), encoded by MMSYN1_0535.
- ATP + TRNA(Tyr) + L-Tyrosine → AMP + Diphosphate + L-Tyrosyl-tRNA(Tyr) in the cytosol. Tyrosyl-tRNA synthetase (EC 6.1.1.1), encoded by MMSYN1_0613.
- ATP + TRNA(Trp) + L-Tryptophan → AMP + Diphosphate + L-Tryptophanyl-tRNA(Trp) in the cytosol. Tryptophanyl-tRNA synthetase (EC 6.1.1.2), encoded by MMSYN1_0308.
- ATP + L-Serine + TRNA(Ser) → AMP + Diphosphate + L-Seryl-tRNA(Ser) in the cytosol. Seryl-tRNA synthetase (EC 6.1.1.11), encoded by MMSYN1_0061.
- ATP + L-Threonine + TRNA(Thr) → AMP + Diphosphate + L-Threonyl-tRNA(Thr) in the cytosol. Threonyl-tRNA synthetase (EC 6.1.1.3), encoded by MMSYN1_0222.
- ATP + L-Proline + TRNA(Pro) → AMP + Diphosphate + L-Prolyl-tRNA(Pro) in the cytosol. Prolyl-tRNA synthetase (EC 6.1.1.15), encoded by MMSYN1_0282.
- L-Aspartate + ATP + TRNA(Asp) → AMP + L-Aspartyl-tRNA(Asp) + Diphosphate in the cytosol. Aspartyl-tRNA synthetase (EC 6.1.1.12, 6.1.1.23), encoded by MMSYN1_0287.
- L-Asparagine + ATP + TRNA(Asn) → AMP + L-Asparaginyl-tRNA(Asn) + Diphosphate in the cytosol. Asparaginyl-tRNA synthetase (EC 6.1.1.22), encoded by MMSYN1_0076.
- ATP + L-Lysine + TRNA(Lys) → AMP + L-lysyl-tRNA(Lys) + Diphosphate in the cytosol. Lysyl-tRNA synthetase (EC 6.1.1.6), encoded by MMSYN1_0064.
- ATP + L-Histidine + TRNA(His) → AMP + L-Histidyl-tRNA(His) + Diphosphate in the cytosol. Histidyl-tRNA synthetase (EC 6.1.1.21), encoded by MMSYN1_0288.
- ATP + L-Phenylalanine + TRNA(Phe) → AMP + L-Phenylalanyl-tRNA(Phe) + Diphosphate in the cytosol. Phenylalanyl-tRNA synthetase (EC 6.1.1.20), encoded by MMSYN1_0528 and MMSYN1_0529.
- L-Alanine + ATP + TRNA(Ala) → L-Alanyl-tRNA(Ala) + AMP + Diphosphate in the cytosol. Alanyl-tRNA synthetase (EC 6.1.1.7), encoded by MMSYN1_0163.
- ATP + Glycine + TRNA(Gly) → AMP + Glycyl-tRNA(Gly) + Diphosphate in the cytosol. Glycyl-tRNA synthetase (EC 6.1.1.14), encoded by MMSYN1_0405.

Genes: MMSYN1_0012, MMSYN1_0519, MMSYN1_0260, MMSYN1_0634, MMSYN1_0837, MMSYN1_0535, MMSYN1_0613, MMSYN1_0308, MMSYN1_0061, MMSYN1_0222, MMSYN1_0282, MMSYN1_0287, MMSYN1_0076, MMSYN1_0064, MMSYN1_0288, MMSYN1_0528, MMSYN1_0529, MMSYN1_0163, MMSYN1_0405, MMSYN1_0390